MapMan bin: Protein biosynthesis > ribosome biogenesis > small ribosomal subunit (SSU) > SSU proteome > component RPS19
Species: Erigeron canadensis
Database: MapMan bin assignment (PLAZA 5.0)
Identifier: 17.1.3.1.21
Parent bin: Protein biosynthesis > ribosome biogenesis > small ribosomal subunit (SSU) > SSU proteome

Genes assigned to this bin (2):
- ECA232G2206
- ECA232G4308
